# RNA biosynthesis > RNA polymerase II-dependent transcription > RNA polymerase-II assembly and nuclear import > assembly factor (RPAP3)

Organism: Zea mays
Source: MapMan bin assignment (MapMan store resource 537)

Genes assigned to this bin (1):
- LOC100192799 (uncharacterized LOC100192799)

Identifier: 15.3.1.1
Parent bin: RNA biosynthesis > RNA polymerase II-dependent transcription > RNA polymerase-II assembly and nuclear import
